Glyoxylate cycle in Roseovarius azorensis

Class: Carbohydrate metabolism. Proteins placed by automatic annotation (unreviewed entries).

Sub-pathway: (S)-malate from isocitrate
Step 2 of 2: malate synthase (EC 2.3.3.9). Genes: glcB (SAMN05443999_10777, A0A1H7SBH3)
  glyoxylate + acetyl-CoA + H2O = (S)-malate + CoA + H(+) [RHEA:18181]
